Lipopolysaccharide biosynthesis in Acinetobacter courvalinii

Class: Bacterial outer membrane biogenesis. Proteins placed by automatic annotation (unreviewed entries).

Member: 3-deoxy-8-phosphooctulonate synthase (EC 2.5.1.55). Genes: kdsA (F888_02359, N9PUC4)
  D-arabinose 5-phosphate + phosphoenolpyruvate + H2O = 3-deoxy-alpha-D-manno-2-octulosonate-8-phosphate + phosphate [RHEA:14053]
Member: Kdo2-lipid IVA acyltransferase (EC 2.3.1.241). Genes: lpxL (F888_02964, N9PVV3), lpxL (F888_00053, N9Q497), lpxL (F888_02262, N9R3M5)
  an alpha-Kdo-(2->4)-alpha-Kdo-(2->6)-lipid IVA + a fatty acyl-[ACP] = an alpha-Kdo-(2->4)-alpha-Kdo-(2->6)-(acyl)-lipid IVA + holo-[ACP] [RHEA:69396]
